Lipopolysaccharide biosynthesis in Citrobacter arsenatis

Class: Bacterial outer membrane biogenesis. Proteins placed by automatic annotation (unreviewed entries).

Member: 3-deoxy-manno-octulosonate-8-phosphatase (EC 3.1.3.45). Genes: kdsC (E1B03_23505, A0A4P6WNR6)
  3-deoxy-alpha-D-manno-2-octulosonate-8-phosphate + H2O = 3-deoxy-alpha-D-manno-oct-2-ulosonate + phosphate [RHEA:11500]
Member: 3-deoxy-8-phosphooctulonate synthase (EC 2.5.1.55). Genes: kdsA (E1B03_14915, A0A4P6WP92)
  D-arabinose 5-phosphate + phosphoenolpyruvate + H2O = 3-deoxy-alpha-D-manno-2-octulosonate-8-phosphate + phosphate [RHEA:14053]
Member: UDP-glucuronic acid oxidase (UDP-4-keto-hexauronic acid decarboxylating) (EC 1.1.1.305); UDP-4-amino-4-deoxy-L-arabinose formyltransferase (EC 2.1.2.13). Genes: arnA (E1B03_18230, A0A4P6WQ59)
  UDP-alpha-D-glucuronate + NAD(+) = UDP-beta-L-threo-pentopyranos-4-ulose + CO2 + NADH [RHEA:24702]
  UDP-4-amino-4-deoxy-beta-L-arabinose + (6R)-10-formyltetrahydrofolate = UDP-4-deoxy-4-formamido-beta-L-arabinose + (6S)-5,6,7,8-tetrahydrofolate + H(+) [RHEA:24706]
Member: UDP-4-amino-4-deoxy-L-arabinose aminotransferase (EC 2.6.1.87). Genes: arnB (E1B03_18220, A0A4P6WMC6)
  UDP-4-amino-4-deoxy-beta-L-arabinose + 2-oxoglutarate = UDP-beta-L-threo-pentopyranos-4-ulose + L-glutamate [RHEA:24710]
Member: undecaprenyl-phosphate 4-deoxy-4-formamido-L-arabinose transferase (EC 2.4.2.53). Genes: arnC (E1B03_18225, A0A4P6WQV4)
  UDP-4-deoxy-4-formamido-beta-L-arabinose + di-trans,octa-cis-undecaprenyl phosphate = 4-deoxy-4-formamido-alpha-L-arabinopyranosyl di-trans,octa-cis-undecaprenyl phosphate + UDP [RHEA:27722]
Member: 4-deoxy-4-formamido-L-arabinose-phosphoundecaprenol deformylase (EC 3.5.1.n3). Genes: arnD (E1B03_18235, A0A4P6WMS7)
  4-deoxy-4-formamido-alpha-L-arabinopyranosyl di-trans,octa-cis-undecaprenyl phosphate + H2O = 4-amino-4-deoxy-alpha-L-arabinopyranosyl di-trans,octa-cis-undecaprenyl phosphate + formate [RHEA:27734]
Member: Kdo2-lipid IVA acyltransferase (EC 2.3.1.241). Genes: lpxL (E1B03_10395, A0A4P6WM51)
  an alpha-Kdo-(2->4)-alpha-Kdo-(2->6)-lipid IVA + a fatty acyl-[ACP] = an alpha-Kdo-(2->4)-alpha-Kdo-(2->6)-(acyl)-lipid IVA + holo-[ACP] [RHEA:69396]
Member: acyl-Kdo2-lipid IVA acyltransferase (EC 2.3.1.243). Genes: msbB (E1B03_15975, A0A4P6WPR1)
  an alpha-Kdo-(2->4)-alpha-Kdo-(2->6)-(acyl)-lipid IVA + a fatty acyl-[ACP] = an alpha-Kdo-(2->4)-alpha-Kdo-(2->6)-lipid A + holo-[ACP] [RHEA:69400]
Member: Kdo2-lipid IVA palmitoleoyltransferase (EC 2.3.1.242). Genes: lpxP (E1B03_18840, A0A4P6WLQ3)
  an alpha-Kdo-(2->4)-alpha-Kdo-(2->6)-lipid IVA + a fatty acyl-[ACP] = an acyl-alpha-Kdo-(2->4)-alpha-Kdo-(2->6)-lipid IVA + holo-[ACP] [RHEA:74287]
Member: Kdo2-lipid A phosphotransferase (EC 2.7.4.29). Genes: lpxT (E1B03_17860, A0A4P6WML5)
  an alpha-Kdo-(2->4)-alpha-Kdo-(2->6)-lipid A + di-trans,octa-cis-undecaprenyl diphosphate = an alpha-D-Kdo-(2->4)-alpha-D-Kdo-(2->6)-lipid A 1-diphosphate + di-trans,octa-cis-undecaprenyl phosphate [RHEA:74291]
Other members. Genes: arnE (E1B03_18245, A0A4P6WLF7), arnF (E1B03_18250, A0A4V1AAG5)
